# Efferocytosis - Pseudomonas siliginis
KEGG pathway psii04148
Organism: Pseudomonas siliginis (Prokaryotes > Bacteria > other Gammaproteobacteria > Pseudomonas)
Derived from the reference map by orthology, which does not show that the pathway is active here.
Only part of this genome's gene assignments is listed here.
Class: Cellular Processes > Transport and catabolism

[Genes]
petA (NF676_22370): ubiquinol-cytochrome c reductase iron-sulfur subunit [K00411; EC 7.1.1.8]
